Pathway: Oxidative phosphorylation - Sturnus vulgaris (common starling)
KEGG pathway svg00190
Organism: Sturnus vulgaris (common starling) (Eukaryotes > Animals > Birds > Passeriformes)
Projected from a reference pathway through KEGG orthologs, so not all of it need apply to this organism.
Class: Metabolism > Energy metabolism

## Reactions
- Succinate + Quinone => Fumarate + Hydroquinone. Quinone + Succinate <=> Hydroquinone + Fumarate (R02164, EC 1.3.5.1). Catalysed by succinate dehydrogenase (ubiquinone) flavoprotein subunit: SDHA (106855667); succinate dehydrogenase (ubiquinone) iron-sulfur subunit: SDHB (106860552); succinate dehydrogenase (ubiquinone) cytochrome b560 subunit: SDHC (106862339); succinate dehydrogenase (ubiquinone) membrane anchor subunit: SDHD (106858124).
- Ubiquinone + NADH + H+ => Ubiquinol + NAD+. Ubiquinone + NADH + H+ + 4 H+ <=> Ubiquinol + NAD+ + 4 H+ (R11945, EC 7.1.1.2). Catalysed by NADH dehydrogenase (ubiquinone) Fe-S protein 1: NDUFS1 (106855529); NADH dehydrogenase (ubiquinone) Fe-S protein 2: NDUFS2 (106862334); NADH dehydrogenase (ubiquinone) Fe-S protein 3: NDUFS3 (106856531); NADH dehydrogenase (ubiquinone) Fe-S protein 7: NDUFS7 (106857117); NADH dehydrogenase (ubiquinone) Fe-S protein 8: NDUFS8 (106854717); NADH dehydrogenase (ubiquinone) flavoprotein 1: NDUFV1 (106854798); NADH dehydrogenase (ubiquinone) flavoprotein 2: NDUFV2 (106850132).
- Ubiquinone + Succinate <=> Ubiquinol + Fumarate (R13223, EC 1.3.5.1). Catalysed by succinate dehydrogenase (ubiquinone) flavoprotein subunit: SDHA; succinate dehydrogenase (ubiquinone) iron-sulfur subunit: SDHB.

## Other genes on the map
- UQCRFS1 (106856754): cytochrome b-c1 complex subunit Rieske, mitochondrial [K00411; EC 7.1.1.8]
- UQCRC1 (106861824): ubiquinol-cytochrome c reductase core subunit 1 [K00414]
- UQCRC2 (106848928): ubiquinol-cytochrome c reductase core subunit 2 [K00415]
- UQCRH (106850596): ubiquinol-cytochrome c reductase subunit 6 [K00416]
- UQCRB (106855257): ubiquinol-cytochrome c reductase subunit 7 [K00417]
- UQCRQ (106860486): ubiquinol-cytochrome c reductase subunit 8 [K00418]
- UQCR10 (106864970): ubiquinol-cytochrome c reductase subunit 9 [K00419]
- UQCR11 (106858021): ubiquinol-cytochrome c reductase subunit 10 [K00420]
- PPA2 (106854400): inorganic pyrophosphatase 2, mitochondrial [K01507; EC 3.6.1.1]
- PPA1 (106856733): inorganic pyrophosphatase [K01507; EC 3.6.1.1]
- ATP4A (106864376): potassium-transporting ATPase alpha chain 1 [K01542; EC 7.2.2.19]
- ATP4B (106858435): potassium-transporting ATPase subunit beta [K01543; EC 7.2.2.19]
- ATP12A (106857469): potassium-transporting ATPase alpha chain 2 [K01544; EC 7.2.2.19]
- ATP5PB (106863043): F-type H+-transporting ATPase subunit b [K02127]
- ATP5MC3 (106855507): F-type H+-transporting ATPase subunit c [K02128]
- ATP5MC1 (106863610): F-type H+-transporting ATPase subunit c [K02128]
- ATP5ME (106856795): F-type H+-transporting ATPase subunit e [K02129]
- ATP5MF (106849905): F-type H+-transporting ATPase subunit f [K02130]
- ATP5PF (106859399): F-type H+-transporting ATPase subunit 6 [K02131]
- ATP5F1A (106865033): F-type H+-transporting ATPase subunit alpha [K02132]
- ATP5F1B (106863176): ATP synthase subunit beta, mitochondrial [K02133; EC 7.1.2.2]
- ATP5F1D (106857098): F-type H+-transporting ATPase subunit delta [K02134]
- ATP5F1E (106851708): F-type H+-transporting ATPase subunit epsilon [K02135]
- ATP5F1C (106858215): F-type H+-transporting ATPase subunit gamma [K02136]
- ATP5PO (106863528): F-type H+-transporting ATPase subunit O [K02137]
- ATP5PD (106854341): F-type H+-transporting ATPase subunit d [K02138]
- ATP5MG (106858209): F-type H+-transporting ATPase subunit g [K02140]
- ATP6V1H (106856351): V-type H+-transporting ATPase subunit H [K02144]
- ATP6V1A (106857856): V-type proton ATPase catalytic subunit A [K02145; EC 7.1.2.2]
- 106863865: V-type proton ATPase catalytic subunit A-like [K02145; EC 7.1.2.2]
- ATP6V0D2 (106849881): V-type H+-transporting ATPase subunit d [K02146]
- ATP6V0D1 (106855806): V-type H+-transporting ATPase subunit d [K02146]
- ATP6V1B1 (106861242): V-type H+-transporting ATPase subunit B [K02147]
- ATP6V1B2 (106863073): V-type H+-transporting ATPase subunit B [K02147]
- ATP6V1C1 (106855040): V-type H+-transporting ATPase subunit C [K02148]
- ATP6V1C2 (106865111): V-type H+-transporting ATPase subunit C [K02148]
- ATP6V1D (106849055): V-type H+-transporting ATPase subunit D [K02149]
- ATP6V1E1 (106849435): V-type H+-transporting ATPase subunit E [K02150]
- ATP6V1F (106862033): V-type H+-transporting ATPase subunit F [K02151]
- ATP6V1G1 (106856017): V-type H+-transporting ATPase subunit G [K02152]
- ATP6V1G3 (106857341): V-type H+-transporting ATPase subunit G [K02152]
- ATP6V0E1 (106852966): V-type H+-transporting ATPase subunit e [K02153]
- ATP6V0E2 (106859019): V-type H+-transporting ATPase subunit e [K02153]
- ATP6V0A2 (106852450): V-type H+-transporting ATPase subunit a [K02154]
- ATP6V0A4 (106853668): V-type H+-transporting ATPase subunit a [K02154]
- TCIRG1 (106854802): V-type H+-transporting ATPase subunit a [K02154]
- ATP6V0A1 (106858637): V-type H+-transporting ATPase subunit a [K02154]
- ATP6V0C (106861686): V-type H+-transporting ATPase 16kDa proteolipid subunit [K02155]
- COX10 (106862293): protoheme IX farnesyltransferase, mitochondrial isoform X1 [K02257; EC 2.5.1.141]
- COX11 (106854286): cytochrome c oxidase assembly protein subunit 11 [K02258]
- COX15 (106859033): cytochrome c oxidase assembly protein COX15 homolog [K02259; EC 1.17.99.9]
- COX17 (106860842): cytochrome c oxidase assembly protein subunit 17 [K02260]
- COX4I1 (106852098): cytochrome c oxidase subunit 4 [K02263]
- COX5A (106854964): cytochrome c oxidase subunit 5a [K02264]
- COX5B (106862422): cytochrome c oxidase subunit 5b [K02265]
- COX6A1 (106864904): cytochrome c oxidase subunit 6a [K02266]
- COX6C (106855262): cytochrome c oxidase subunit 6c [K02268]
- COX7B (106853698): cytochrome c oxidase subunit 7b [K02271]
- COX7C (106862713): cytochrome c oxidase subunit 7c [K02272]
- ATP6V0B (106850636): V-type H+-transporting ATPase 21kDa proteolipid subunit [K03661]
- ATP6AP1 (106854074): V-type H+-transporting ATPase S1 subunit [K03662]
- NDUFS4 (106861368): NADH dehydrogenase (ubiquinone) Fe-S protein 4 [K03937]
- NDUFS5 (106858744): NADH dehydrogenase (ubiquinone) Fe-S protein 5 [K03938]
- NDUFS6 (106855668): NADH dehydrogenase (ubiquinone) Fe-S protein 6 [K03939]
- NDUFV3 (106853483): NADH dehydrogenase (ubiquinone) flavoprotein 3 [K03944]
- NDUFA1 (106859405): NADH dehydrogenase (ubiquinone) 1 alpha subcomplex subunit 1 [K03945]
- NDUFA2 (106860041): NADH dehydrogenase (ubiquinone) 1 alpha subcomplex subunit 2 [K03946]
- COXFA4 (106854528): NADH dehydrogenase (ubiquinone) 1 alpha subcomplex subunit 4 [K03948]
- COXFA4L2 (106863164): NADH dehydrogenase (ubiquinone) 1 alpha subcomplex subunit 4 [K03948]
- NDUFA5 (106854084): NADH dehydrogenase (ubiquinone) 1 alpha subcomplex subunit 5 [K03949]
- NDUFA6 (106856934): NADH dehydrogenase (ubiquinone) 1 alpha subcomplex subunit 6 [K03950]
- NDUFA7 (106857962): NADH dehydrogenase (ubiquinone) 1 alpha subcomplex subunit 7 [K03951]
- NDUFA8 (106855437): NADH dehydrogenase (ubiquinone) 1 alpha subcomplex subunit 8 [K03952]
- NDUFA9 (106855951): NADH dehydrogenase (ubiquinone) 1 alpha subcomplex subunit 9 [K03953]
- NDUFA10 (106861493): NADH dehydrogenase (ubiquinone) 1 alpha subcomplex subunit 10 [K03954]
- NDUFAB1 (106859318): NADH dehydrogenase (ubiquinone) 1 alpha/beta subcomplex 1, acyl-carrier protein [K03955]
- NDUFA11 (106857977): NADH dehydrogenase (ubiquinone) 1 alpha subcomplex subunit 11 [K03956]
- NDUFB1 (106849343): NADH dehydrogenase (ubiquinone) 1 beta subcomplex subunit 1 [K03957]
- NDUFB2 (106849399): NADH dehydrogenase (ubiquinone) 1 beta subcomplex subunit 2 [K03958]
- NDUFB3 (106855110): NADH dehydrogenase (ubiquinone) 1 beta subcomplex subunit 3 [K03959]
- NDUFB4 (106860835): NADH dehydrogenase (ubiquinone) 1 beta subcomplex subunit 4 [K03960]
- NDUFB5 (106850315): NADH dehydrogenase (ubiquinone) 1 beta subcomplex subunit 5 [K03961]
- NDUFB6 (106860600): NADH dehydrogenase (ubiquinone) 1 beta subcomplex subunit 6 [K03962]
- NDUFB8 (106852616): NADH dehydrogenase (ubiquinone) 1 beta subcomplex subunit 8 [K03964]
- NDUFB9 (106849512): NADH dehydrogenase (ubiquinone) 1 beta subcomplex subunit 9 [K03965]
- NDUFB10 (106859265): NADH dehydrogenase (ubiquinone) 1 beta subcomplex subunit 10 [K03966]
- NDUFC1 (106864039): NADH dehydrogenase (ubiquinone) 1 subunit C1 [K03967]
- NDUFC2 (106852856): NADH dehydrogenase (ubiquinone) 1 subunit C2 [K03968]
- CYCS (106864714): cytochrome c [K08738]
- NDUFB11 (106864110): NADH dehydrogenase (ubiquinone) 1 beta subcomplex subunit 11 [K11351]
- NDUFA12 (106861155): NADH dehydrogenase (ubiquinone) 1 alpha subcomplex subunit 12 [K11352]
- NDUFA13 (106859717): NADH dehydrogenase (ubiquinone) 1 alpha subcomplex subunit 13 [K11353]
- LHPP (106855171): phospholysine phosphohistidine inorganic pyrophosphate phosphatase isoform X1 [K11725; EC 3.6.1.1, 3.1.3.-]

## Modules complete in this genome
- NADH dehydrogenase (ubiquinone) Fe-S protein/flavoprotein complex, mitochondria (M00143)
- Succinate dehydrogenase (ubiquinone) (M00148)
- V-type ATPase, eukaryotes (M00160)
